# Histidine metabolism - Sulfurospirillum sp. 1612
KEGG pathway sulu00340
Organism: Sulfurospirillum sp. 1612 (Prokaryotes > Bacteria > Campylobacterota > Sulfurospirillum)
Projected from a reference pathway through KEGG orthologs, so not all of it need apply to this organism.
Only part of this genome's gene assignments is listed here.
Class: Metabolism > Amino acid metabolism

[Histidine biosynthesis, PRPP => histidine (module M00026, complete in this genome)]
1) 5-Phospho-alpha-D-ribose 1-diphosphate <=> 1-(5-Phospho-D-ribosyl)-ATP. 1-(5-Phospho-D-ribosyl)-ATP + Diphosphate <=> ATP + 5-Phospho-alpha-D-ribose 1-diphosphate (R01071, EC 2.4.2.17). Catalysed by ATP phosphoribosyltransferase: hisG (SFB89_04085).
2) 1-(5-Phospho-D-ribosyl)-ATP => Phosphoribosyl-AMP. 1-(5-Phospho-D-ribosyl)-ATP + H2O <=> Phosphoribosyl-AMP + Diphosphate (R04035, EC 3.6.1.31). Catalysed by phosphoribosyl-AMP cyclohydrolase / phosphoribosyl-ATP pyrophosphohydrolase: hisIE (SFB89_01480).
3) Phosphoribosyl-AMP => 5-(5-Phospho-D-ribosylaminoformimino)-1-(5-phosphoribosyl)-imidazole-4-carboxamide. Phosphoribosyl-AMP + H2O <=> 5-(5-Phospho-D-ribosylaminoformimino)-1-(5-phosphoribosyl)-imidazole-4-carboxamide (R04037, EC 3.5.4.19). Catalysed by phosphoribosyl-AMP cyclohydrolase / phosphoribosyl-ATP pyrophosphohydrolase: hisIE.
4) 5-(5-Phospho-D-ribosylaminoformimino)-1-(5-phosphoribosyl)-imidazole-4-carboxamide => N-(5'-Phospho-D-1'-ribulosylformimino)-5-amino-1-(5''-phospho-D-ribosyl)-4-imidazolecarboxamide. Reaction R04640.
5) N-(5'-Phospho-D-1'-ribulosylformimino)-5-amino-1-(5''-phospho-D-ribosyl)-4-imidazolecarboxamide => D-erythro-1-(Imidazol-4-yl)glycerol 3-phosphate. N-(5'-Phospho-D-1'-ribulosylformimino)-5-amino-1-(5''-phospho-D-ribosyl)-4-imidazolecarboxamide + L-Glutamine <=> D-erythro-1-(Imidazol-4-yl)glycerol 3-phosphate + 1-(5'-Phosphoribosyl)-5-amino-4-imidazolecarboxamide + L-Glutamate (R04558, EC 4.3.2.10). Catalysed by imidazole glycerol-phosphate synthase subunit HisF: hisF (SFB89_00270); imidazole glycerol-phosphate synthase subunit HisH: hisH (SFB89_03920).
6) D-erythro-1-(Imidazol-4-yl)glycerol 3-phosphate => 3-(Imidazol-4-yl)-2-oxopropyl phosphate. Reaction R03457.
7) 3-(Imidazol-4-yl)-2-oxopropyl phosphate <=> L-Histidinol phosphate. L-Histidinol phosphate + 2-Oxoglutarate <=> 3-(Imidazol-4-yl)-2-oxopropyl phosphate + L-Glutamate (R03243, EC 2.6.1.9). Catalysed by histidinol-phosphate aminotransferase: hisC (SFB89_01945).
8) L-Histidinol phosphate => L-Histidinol. Reaction R03013.
9) L-Histidinol => L-Histidinal. L-Histidinol + NAD+ <=> L-Histidinal + NADH + H+ (R03012, EC 1.1.1.23). Catalysed by histidinol dehydrogenase: hisD (SFB89_04880).
10) L-Histidinal => L-Histidine. L-Histidinal + H2O + NAD+ <=> L-Histidine + NADH + H+ (R01163, EC 1.1.1.23). Catalysed by histidinol dehydrogenase: hisD.

[Modules complete in this genome]
Histidine biosynthesis, PRPP => histidine (M00026)
